DTTP biosynthesis in Oceanobacillus profundus

Class: Pyrimidine metabolism. Proteins placed by automatic annotation (unreviewed entries).

Member: thymidylate synthase (EC 2.1.1.45). Genes: thyA (D1B32_12970, A0A417YG08)
  dUMP + (6R)-5,10-methylene-5,6,7,8-tetrahydrofolate = 7,8-dihydrofolate + dTMP [RHEA:12104]
